Organism: Fusobacterium periodonticum 1_1_41FAA
Category: Metabolite Pathway / Metabolic
Propagated by homology from SMP0000853

## Summary
The biosynthesis of glutathione starts with the introduction of L-glutamic acid through either a glutamate:sodium symporter, glutamate / aspartate : H+ symporter GltP or a glutamate / aspartate ABC transporter. Once in the cytoplasm, L-glutamice acid reacts with L-cysteine through an ATP glutamate-cysteine ligase resulting in gamma-glutamylcysteine. This compound reacts which Glycine through an ATP driven glutathione synthetase thus catabolizing Glutathione. This compound is metabolized through a spontaneous reaction with an oxidized glutaredoxin resulting in a reduced glutaredoxin and an oxidized glutathione. This compound is reduced by a NADPH glutathione reductase resulting in a glutathione. Glutathione can then be degraded into various different glutathione containing compounds by reacting with a napthalene or Bromobenzene-2,3-oxide through a glutathione S-transferase.

## Proteins
Sodium/glutamate symporter; Oxidoreductase; Decarboxylase 

## Genes in the diagram
HMPREF0400_01919, HMPREF0400_00780, HMPREF0400_01953, HMPREF0400_00364, HMPREF0400_00321, HMPREF0400_01745, HMPREF0400_00303, HMPREF0400_01175, HMPREF0400_01174, HMPREF0400_00111, HMPREF0400_00108

## Compounds and other labels in the diagram
(1R)-Glutathionyl-(2R)-hydroxy-1,2-dihydronaphthalene; (1R)-Hydroxy-(2R)-glutathionyl-1,2-dihydronaphthalene; (1S)-Hydroxy-(2S)-glutathionyl-1,2-dihydronaphthalene; 2,3-Dihydro-2-S-glutathionyl-3-hydroxy bromobenzene; Adenosine diphosphate; Adenosine triphosphate; Amino acid; an oxidized glutaredoxin; a reduced glutaredoxin; Bromobenzene-2,3-oxide; Disulfide ; Glutaconyl-CoA; Glutathione; Glycine; Hydrogen Ion; L-Cysteine; L-Glutamic acid; NADP; NADPH; Naphthalene epoxide; Oxidized glutathione; Phosphate; Protein; Pyridine; Sodium; Water; γ-Glutamylcysteine

## Reactions among these elements
1. 2 Glutathione + an oxidized glutaredoxin => Oxidized glutathione + a reduced glutaredoxin

Pathway: Glutathione Metabolism (SMP0438041)